5-methoxycarbonylmethyl-2-thiouridine-tRNA biosynthesis in Naumovozyma castellii

Class: tRNA modification. Proteins placed by automatic annotation (unreviewed entries).

Member: tRNA carboxymethyluridine synthase (EC 2.3.1.311). Genes: NCAS0B02050 (NCAS_0B02050, G0VBG3)
  uridine(34) in tRNA + acetyl-CoA + S-adenosyl-L-methionine + H2O = 5-(carboxymethyl)uridine(34) in tRNA + 5'-deoxyadenosine + L-methionine + CoA + 2 H(+) [RHEA:61020]
Other members. Genes: NCAS0A07270 (NCAS_0A07270, G0V737), NCAS0B01930 (NCAS_0B01930, G0VBF1), NCAS0D02330 (NCAS_0D02330, G0VE23), NCAS0E00590 (NCAS_0E00590, G0VF64), NCAS0F02250 (NCAS_0F02250, G0VGT8), NCAS0F03270 (NCAS_0F03270, G0VH39), NCAS0G02490 (NCAS_0G02490, G0VIA1), NCAS0I00170 (NCAS_0I00170, G0VJK5), NCAS0J01400 (NCAS_0J01400, G0VKT1)
